CHAC1
Organism: Homo sapiens
Evidence: text mining, prediction, high-throughput screens or automatic expansion of pathway diagrams; not curated as such by hand
Identifier: Q9BUX1
Protein name: Glutathione-specific gamma-glutamylcyclotransferase 1

Text-mined or predicted regulation:
1. Transcription factors without a cited paper, each regulates transcription of CHAC1: CTCF, E2F4, EGR1, ETS1, FOS, FOXA1, HNF4A, STAT1, TFAP2C [PAZAR, DoRothEA confidence D]; HINFP, KLF1 [ReMap, DoRothEA confidence D]